Lipoprotein biosynthesis (N-acyl transfer) in Providencia stuartii

Class: Protein modification. Proteins placed by automatic annotation (unreviewed entries).

Member: apolipoprotein N-acyltransferase (EC 2.3.1.269). Genes: lnt (A3Q29_01925, A0A1S1HXK7)
  N-terminal S-1,2-diacyl-sn-glyceryl-L-cysteinyl-[lipoprotein] + a glycerophospholipid = N-acyl-S-1,2-diacyl-sn-glyceryl-L-cysteinyl-[lipoprotein] + a 2-acyl-sn-glycero-3-phospholipid + H(+) [RHEA:48228]
